One subsystem of AGORA2 Ruminococcaceae bacterium D16, a genome-scale metabolic model of Ruminococcaceae bacterium D16, version 2.01: 23 reactions and 18 genes.

reaction | equation | compartment | EC | gene rule | PMID
(S)-2-methylbutanoyl-CoA:oxygen 2,3-oxidoreductase | 2 2-methylbutanoyl-CoA(4-) + O2 => 2 2-methylcrotonoyl-CoA(4-) + 2 H2O | cytosol | 1.3.8.1 | 552398.3.peg.2092 | -
acyl-CoA dehydrogenase (Isobutiryl-CoA) | 2 isobutyryl-CoA(4-) + O2 => 2 2-Methylprop-2-enoyl-CoA + 2 H2O | cytosol | 1.3.8.1 | 552398.3.peg.2092 | -
dihydroxy-acid dehydratase (2,3-dihydroxy-3-methylbutanoate) | (R)-2,3-Dihydroxy-3-methylbutanoate => 3-methyl-2-oxobutanoate + H2O | cytosol | 4.2.1.9 | 552398.3.2120.peg | -
3-methyl-2-oxobutanoate synthase | 3-Carboxy-3-hydroxy-4-methylpentanoate + CoA + H+ <=> 3-methyl-2-oxobutanoate + Acetyl-CoA + H2O | cytosol | 2.3.3.13, 4.1.3.12 | 552398.3.686.peg | -
Valine Transaminase | 2-Oxoglutarate + L-valine <=> 3-methyl-2-oxobutanoate + L-glutamate | cytosol | 2.6.1.42, 2.6.1.6 | 552398.3.1378_18.peg | -
Isoleucine Transaminase | 2-Oxoglutarate + L-isoleucine <=> 3-methyl-2-oxopentanoate + L-glutamate | cytosol | 2.6.1.42 | 552398.3.1378_18.peg | -
Leucine Transaminase | 2-Oxoglutarate + L-leucine <=> 4-methyl-2-oxopentanoate + L-glutamate | cytosol | 2.6.1.42, 2.6.1.6, 2.6.1.67 | 552398.3.1378_18.peg | -
(2R,3S)-3-methylmalate:NAD+ oxidoreductase | D-erythro-3-Methylmalate + NAD+ => 2-Oxobutanoate + CO2 + NADH | cytosol | - | 552398.3.816.peg | -
(S)-2-Aceto-2-hydroxybutanoate pyruvate-lyase (carboxylating) | 2-Oxobutanoate + Hydroxy ethyl Thiamin diphosphate <=> (S)-2-Aceto-2-hydroxybutanoate + Thiamine diphosphate | cytosol | 2.2.1.6 | 552398.3.2124_7.peg or 552398.3.2125_6.peg or 552398.3.2126_7.peg or 552398.3.2127_6.peg | -
(S)-2-Aceto-2-hydroxybutanoate isomerase | (S)-2-Aceto-2-hydroxybutanoate <=> (R)-3-Hydroxy-3-methyl-2-oxopentanoate | cytosol | 1.1.1.86, 5.4.99.3 | 552398.3.peg.2123 | -
(R)-2,3-Dihydroxy-3-methylpentanoate:NADP+ oxidoreductase | (R)-2,3-Dihydroxy-3-methylpentanoate + NADP+ <=> (R)-3-Hydroxy-3-methyl-2-oxopentanoate + H+ + NADPH | cytosol | 1.1.1.86 | 552398.3.peg.2123 | -
ketol-acid reductoisomerase (2-Acetolactate) | (S)-2-Aceto-2-hydroxybutanoate + H+ + NADPH <=> (R)-2,3-Dihydroxy-3-methylpentanoate + NADP+ | cytosol | 1.1.1.86 | 552398.3.2123.peg | -
Dihydroxy-acid dehydratase (2,3-dihydroxy-3-methylpentanoate) | (R)-2,3-Dihydroxy-3-methylpentanoate => 3-methyl-2-oxopentanoate + H2O | cytosol | 4.2.1.9 | 552398.3.2120.peg | -
pyruvatethiamin diphosphate acetaldehydetransferase | H+ + Pyruvate + Thiamine diphosphate => CO2 + Hydroxy ethyl Thiamin diphosphate | cytosol | 2.2.1.6 | (552398.3.peg.2124 and 552398.3.peg.2125) or (552398.3.peg.2126 and 552398.3.peg.2127) | -
2-Acetolactate pyruvate-lyase (carboxylating) | (S)-2-Acetolactate + Thiamine diphosphate <=> Hydroxy ethyl Thiamin diphosphate + Pyruvate | cytosol | 2.2.1.6 | 552398.3.2124_7.peg or 552398.3.2125_6.peg or 552398.3.2126_7.peg or 552398.3.2127_6.peg | -
3-isopropylmalate dehydrogenase (EC 1.1.1.85) | 3-Carboxy-2-hydroxy-4-methylpentanoate + NAD+ <=> 3-Carboxy-4-methyl-2-oxopentanoate + H+ + NADH | cytosol | 1.1.1.85 | 552398.3.816.peg | -
2-Oxo-4-methyl-3-carboxypentanoate decarboxylation | 3-Carboxy-4-methyl-2-oxopentanoate + H+ => 4-methyl-2-oxopentanoate + CO2 | cytosol | 1.1.1.85 | - | -
3-isopropylmalate dehydratase | 3-Carboxy-2-hydroxy-4-methylpentanoate <=> 2-Isopropylmaleate + H2O | cytosol | 4.2.1.33 | 552398.3.814_15.peg or 552398.3.815_16.peg | -
2-isopropylmalate hydratase | 2-Isopropylmaleate + H2O <=> 3-Carboxy-3-hydroxy-4-methylpentanoate | cytosol | 4.2.1.33 | 552398.3.814_15.peg or 552398.3.815_16.peg | -
ketol-acid reductoisomerase (2,3-dihydroxy-3-methylbutanoate) | (R)-2,3-Dihydroxy-3-methylbutanoate + NADP+ <=> (S)-2-Acetolactate + H+ + NADPH | cytosol | 1.1.1.86 | 552398.3.2123.peg | -
(S)-2-Acetolactate isomerase | (S)-2-Acetolactate <=> 2-Oxo-3-hydroxyisovalerate | cytosol | 5.4.99.3, 1.1.1.86 | 552398.3.2123.peg | -
ketol-acid reductoisomerase (2,3-dihydroxy-3-methylbutanoate) | (R)-2,3-Dihydroxy-3-methylbutanoate + NADP+ <=> 2-Oxo-3-hydroxyisovalerate + H+ + NADPH | cytosol | 1.1.1.86 | 552398.3.2123.peg | -
2-Methylacetyl-CoA thiolase | 2-methylacetoacetyl-CoA(4-) + CoA => Acetyl-CoA + Propanoyl-CoA | cytosol | 2.3.1.16 | 552398.3.peg.2454 | -

Subsystem: Valine, leucine, and isoleucine metabolism